pyrimidine ribonucleotides interconversion

Organism: Brachypodium distachyon
Source: BrachyCyc Gramene table (computationally predicted pathway/genome database)
The source copy stores no step order; order and directions below are inferred from shared metabolites.

Identifier: PWY-5687
Synonyms: pyrimidine biosynthesis
Pathway class: Pyrimidine Nucleotide Biosynthesis
Linked pathways: UMP -> uridine-5'-phosphate biosynthesis

Summary (from the reference record of this pathway):
General Background Pyrimidine and purine nucleotides represent fundamental compounds central to both primary metabolism and many aspects of secondary plant metabolism. Involved in many cellular processes, pyrimidines are considered of vital importance for growth, development and reproduction [PMID 16669783, 9576794]. The de novo biosynthesis of pyrimidine ribonucleotides gives rise to uridine-5'-phosphate (UMP) from which all other pyrimidines within the cell are derived. Further phosphotransfer and nucleotide modification reactions (illustrated in this pathway) convert the monophosphate to diphosphate and triphosphate nucleotides. UDP is of special importance as it serves as a glycosyl carrier in a plethora of reactions involved in many primary and secondary metabolism pathways. About This Pathway The pyrimidine nucleotide metabolism enclosing phosphotransfer and nucleotide modification routes appears to connect to a network of interacting metabolic pathways involved in growth and development which is not well understood [PMID 15561724]. The first enzyme of the pathway, uridylate kinase, catalyzes the phosphorylation of UMP to form UDP. The enzyme from plants catalyzes both the formation of UDP and CDP from their corresponding monophosphates, and was thus named UMP/CMP kinase [PMID 15604701]. The conserved glycine-rich sequence GGPG(S/A)GK, a hallmark for all eukaryotic monophosphokinases [PMID 17143579], has been found of significant importance for ATP binding and enzyme catalysis [PMID 1303803]. The next enzyme in the pathway, nucleoside diphosphate kinase (NDK), catalyzes a reaction in which the terminal phosphate of a nucleoside-triphosphate is transferred to a nucleoside-diphosphate - in this case, the transfer of a phosphate from ATP to UDP, forming UTP. The enzyme has a broad substrate specificity, and is involved in the biosynthesis of several nucleoside-triphosphates, including formation of CTP from CDP. In Arabidopsis thaliana the enzyme is encoded by a small gene family and has been demonstrated to mediate polar auxin transport in plants [PMID 15927941] and interact with other proteins conferring stress tolerance [PMID 12506203]. Interconversion between thymidine and cytidine nucleosides is made possible by the glutamine (or ammonia)-dependnet enzyme CTP synthetase.

Steps:
1. ATP + UDP => ADP + UTP (EC 2.7.4.6; UDPKIN-RXN)
   enzyme: nucleoside-triphosphatase activity, encoded by BRADI5G20077
   enzyme: unnamed (annotated "CTP biosynthetic process"), encoded by BRADI4G05300, BRADI3G33570, BRADI1G27120, BRADI3G46220, BRADI2G14210
   enzyme: ORF, encoded by BRADI1G57975
2. ATP + UTP + L-glutamine + H2O => 2 H+ + ADP + phosphate + CTP + L-glutamate (EC 6.3.4.2; CTPSYN-RXN)
   enzyme: CTP synthase activity, encoded by BRADI2G45390, BRADI4G04870, BRADI2G43640, BRADI2G15810, BRADI2G14730
3. ATP + CDP => ADP + CTP (EC 2.7.4.6; CDPKIN-RXN)
   enzyme: nucleoside-triphosphatase activity, encoded by BRADI5G20077
   enzyme: unnamed (annotated "CTP biosynthetic process"), encoded by BRADI4G05300, BRADI3G33570, BRADI1G27120, BRADI3G46220, BRADI2G14210
   enzyme: ORF, encoded by BRADI1G57975
4. ATP + UMP <=> H+ + ADP + UDP (EC 2.7.4.14; UMPKI-RXN)
   enzyme: nucleotide kinase activity, encoded by BRADI5G02200, BRADI1G20640

Genes (14): BRADI5G20077, BRADI4G05300, BRADI1G57975, BRADI3G33570, BRADI1G27120, BRADI3G46220, BRADI2G14210, BRADI2G45390, BRADI4G04870, BRADI2G43640, BRADI2G15810, BRADI2G14730, BRADI5G02200, BRADI1G20640
